UMP biosynthesis via de novo pathway in Segetibacter aerophilus

Class: Pyrimidine metabolism. Proteins placed by automatic annotation (unreviewed entries).

Sub-pathway: (S)-dihydroorotate from bicarbonate
Step 1 of 3: carbamoyl-phosphate synthase (glutamine-hydrolyzing) (EC 6.3.5.5); glutaminase (EC 3.5.1.2). Genes: carA (SAE01_13730, A0A512BAL6)
  hydrogencarbonate + L-glutamine + 2 ATP + H2O = carbamoyl phosphate + L-glutamate + 2 ADP + phosphate + 2 H(+) [RHEA:18633]
  L-glutamine + H2O = L-glutamate + NH4(+) [RHEA:15889]
Step 2 of 3: aspartate carbamoyltransferase (EC 2.1.3.2). Genes: pyrB (SAE01_35000, A0A512BGB7)
  carbamoyl phosphate + L-aspartate = N-carbamoyl-L-aspartate + phosphate + H(+) [RHEA:20013]

Sub-pathway: orotate from (S)-dihydroorotate (quinone route)
Step 1 of 1: dihydroorotate dehydrogenase (quinone) (EC 1.3.5.2). Genes: pyrD (SAE01_31580, A0A512BFC8)
  (S)-dihydroorotate + a quinone = orotate + a quinol [RHEA:30187]

Sub-pathway: UMP from orotate
Step 1 of 2: orotate phosphoribosyltransferase (EC 2.4.2.10). Genes: pyrE (SAE01_05830, A0A512B8C9)
  orotidine 5'-phosphate + diphosphate = orotate + 5-phospho-alpha-D-ribose 1-diphosphate [RHEA:10380]
Step 2 of 2: orotidine-5'-phosphate decarboxylase (EC 4.1.1.23). Genes: pyrF (SAE01_37630, A0A512BHG7)
  orotidine 5'-phosphate + H(+) = UMP + CO2 [RHEA:11596]
